A KEGG organism pathway
Organism: Schaalia sp. 19OD2882
Projected from a reference pathway through KEGG orthologs, so not all of it need apply to this organism.
Only part of this genome's gene assignments is listed here.

## Reactions
* L-Threonine => 2-Oxobutanoate. L-Threonine <=> 2-Oxobutanoate + Ammonia (R00996, EC 4.3.1.19). Catalysed by threonine dehydratase: ilvA (I6B53_04855).

Name of this pathway: Valine, leucine and isoleucine biosynthesis - Schaalia sp. 19OD2882
KEGG pathway sacq00290
Class: Metabolism > Amino acid metabolism
